A KEGG organism pathway
Organism: Clavibacter zhangzhiyongii (Prokaryotes > Bacteria > Actinomycetota > Clavibacter)
Projected from a reference pathway through KEGG orthologs, so not all of it need apply to this organism.

Reaction sequence 1 (genes listed for only part of it)
1. Chorismate <=> Isochorismate (R01717, EC 5.4.4.2). Catalysed by menaquinone-specific isochorismate synthase: H9X71_13920.
2. Isochorismate => 2-Succinyl-5-enolpyruvyl-6-hydroxy-3-cyclohexene-1-carboxylate. Isochorismate + 2-Oxoglutarate <=> 2-Succinyl-5-enolpyruvyl-6-hydroxy-3-cyclohexene-1-carboxylate + CO2 (R08165, EC 2.2.1.9). Catalysed by 2-succinyl-5-enolpyruvyl-6-hydroxy-3-cyclohexene-1-carboxylate synthase: menD (H9X71_13945).
3. 2-Succinyl-5-enolpyruvyl-6-hydroxy-3-cyclohexene-1-carboxylate => (1R,6R)-6-Hydroxy-2-succinylcyclohexa-2,4-diene-1-carboxylate. Reaction R08166. No gene is listed for this step.
4. (1R,6R)-6-Hydroxy-2-succinylcyclohexa-2,4-diene-1-carboxylate => 2-Succinylbenzoate. 2-Succinylbenzoate + H2O <=> (1R,6R)-6-Hydroxy-2-succinylcyclohexa-2,4-diene-1-carboxylate (R04031, EC 4.2.1.113). Catalysed by o-succinylbenzoate synthase: H9X71_02530.
5. 2-Succinylbenzoate => 2-Succinylbenzoyl-CoA. ATP + 2-Succinylbenzoate + CoA <=> AMP + Diphosphate + 2-Succinylbenzoyl-CoA (R04030, EC 6.2.1.26). Catalysed by o-succinylbenzoate---CoA ligase: H9X71_02540.
6. 2-Succinylbenzoyl-CoA <=> 1,4-Dihydroxy-2-naphthoyl-CoA. 2-Succinylbenzoyl-CoA <=> 1,4-Dihydroxy-2-naphthoyl-CoA + H2O (R07263, EC 4.1.3.36). Catalysed by naphthoate synthase: H9X71_02535.
7. 1,4-Dihydroxy-2-naphthoyl-CoA => 1,4-Dihydroxy-2-naphthoate. Reaction R07262. No gene is listed for this step.
8. 1,4-Dihydroxy-2-naphthoate + all-trans-Polyprenyl diphosphate => Demethylmenaquinol. all-trans-Polyprenyl diphosphate + 1,4-Dihydroxy-2-naphthoate <=> Demethylmenaquinol + Diphosphate + CO2 (R10757, EC 2.5.1.74). Catalysed by 1,4-dihydroxy-2-naphthoate polyprenyltransferase: H9X71_13970.
9. Demethylmenaquinol => Menaquinol. Demethylmenaquinol + S-Adenosyl-L-methionine <=> Menaquinol + S-Adenosyl-L-homocysteine (R09736, EC 2.1.1.163). Catalysed by demethylmenaquinone methyltransferase / 2-methoxy-6-polyprenyl-1,4-benzoquinol methylase: ubiE (H9X71_13915).

Further reactions
2-Methoxy-6-all-trans-polyprenyl-1,4-benzoquinol => 5-Methoxy-2-methyl-3-(all-trans-polyprenyl)benzene-1,4-diol. S-Adenosyl-L-methionine + 2-Methoxy-6-all-trans-polyprenyl-1,4-benzoquinol <=> S-Adenosyl-L-homocysteine + 5-Methoxy-2-methyl-3-(all-trans-polyprenyl)benzene-1,4-diol (R09737, EC 2.1.1.201). Catalysed by demethylmenaquinone methyltransferase / 2-methoxy-6-polyprenyl-1,4-benzoquinol methylase: ubiE.
Phylloquinone => Phylloquinol. Phylloquinone + NADH + H+ <=> Phylloquinol + NAD+ (R03816, EC 1.6.5.2). Catalysed by NAD(P)H dehydrogenase (quinone): H9X71_11850; NAD(P)H dehydrogenase (quinone): H9X71_14025, H9X71_01215.
Menaquinone => Menaquinol. Menaquinone + H+ + NADH <=> Menaquinol + NAD+ (R02964, EC 1.6.5.2). Catalysed by NAD(P)H dehydrogenase (quinone): H9X71_11850; NAD(P)H dehydrogenase (quinone): H9X71_14025, H9X71_01215.
2-Polyprenyl-6-methoxy-1,4-benzoquinone + S-Adenosyl-L-methionine <=> 2-Polyprenyl-3-methyl-6-methoxy-1,4-benzoquinone + S-Adenosyl-L-homocysteine (R08774). Catalysed by demethylmenaquinone methyltransferase / 2-methoxy-6-polyprenyl-1,4-benzoquinol methylase: ubiE.

Compounds on the reference map, across all species
L-Tyrosine; 4-Hydroxybenzoate; p-Coumaroyl-CoA; Chorismate; Geranyl diphosphate; Geranylgeranyl diphosphate; Ubiquinol; trans-Cinnamate; Homogentisate; 4-Coumarate; Menaquinone; Isochorismate; 3-(4-Hydroxyphenyl)pyruvate; Phylloquinone; alpha-Tocopherol; gamma-Tocopherol; 2-Succinylbenzoate; 4-Hydroxybenzoyl-CoA; 2-Succinylbenzoyl-CoA; Phylloquinol; 1,4-Dihydroxy-2-naphthoate; (R)-3-(4-Hydroxyphenyl)lactate; 4-(beta-D-Glucosyloxy)benzoate; all-trans-Nonaprenyl diphosphate; Phytyl diphosphate; 2-Polyprenylphenol; (1R,6R)-6-Hydroxy-2-succinylcyclohexa-2,4-diene-1-carboxylate; Menaquinol; all-trans-Polyprenyl diphosphate; 4-Hydroxy-3-polyprenylbenzoate; Vitamin K1 epoxide; Spirodilactone; Geranylhydroquinone; 2-Phytyl-1,4-naphthoquinone; delta-Tocopherol; beta-Tocopherol; alpha-Tocotrienol; beta-Tocotrienol; gamma-Tocotrienol; delta-Tocotrienol; 1,4-Dihydroxy-2-naphthoyl-CoA; 2-Methyl-6-phytylquinol; 2,3-Dimethyl-5-phytylquinol; 2-Succinyl-5-enolpyruvyl-6-hydroxy-3-cyclohexene-1-carboxylate; Plastoquinol-9; Futalosine; Dehypoxanthine futalosine; Cyclic dehypoxanthine futalosine; 1,4-Dihydroxy-6-naphthoate; Shikonin; 2-Polyprenyl-6-hydroxyphenol; 2-Polyprenyl-6-methoxyphenol; 3,4-Dihydroxy-5-polyprenylbenzoate; 3-Methoxy-4-hydroxy-5-polyprenylbenzoate; 2-Methyl-6-solanyl-1,4-benzoquinol; Geranyl-hydroxybenzoate; 3''-Hydroxy-geranylhydroquinone; Deoxyshikonin; Dihydroechinofuran; Dihydroshikonofuran; Demethylmenaquinol; 2-Methoxy-6-all-trans-polyprenyl-1,4-benzoquinol; 5-Methoxy-2-methyl-3-(all-trans-polyprenyl)benzene-1,4-diol; 2,3-Epoxymenaquinone; 6-Geranylgeranyl-2-methylbenzene-1,4-diol; 6-Geranylgeranyl-2,3-dimethylbenzene-1,4-diol; 3-[(1-Carboxyvinyl)oxy]benzoate; 6-Amino-6-deoxyfutalosine; Demethylphylloquinol; 3-Demethylubiquinol; 2-Carboxy-1,4-naphthoquinone

This pathway is Ubiquinone and other terpenoid-quinone biosynthesis - Clavibacter zhangzhiyongii.
KEGG pathway czh00130
Class: Metabolism > Metabolism of cofactors and vitamins

Ubiquinone (UQ), also called coenzyme Q, and plastoquinone (PQ) are electron carriers in oxidative phosphorylation and photosynthesis, respectively. The quinoid nucleus of ubiquinone is derived from the shikimate pathway; 4-hydroxybenzoate is directly formed from chorismate in bacteria, while it can be formed from either chorismate or tyrosine in yeast. The following biosynthesis of terpenoid moiety involves reactions of prenylation, decarboxylation, and three hydroxylations alternating with three methylations. The order of these reactions are somewhat different between bacteria and yeast. Phylloquinone (vitamin K1), menaquinone (vitamin K2), and tocopherol (vitamin E) are fat-soluble vitamins. Phylloquinone is a compound present in all photosynthetic plants serving as a cofactor for photosystem I-mediated electron transport. Menaquinone is an obligatory component of the electron-transfer pathway in bacteria.

Related pathways
Oxidative phosphorylation; Phenylalanine, tyrosine and tryptophan biosynthesis; Terpenoid backbone biosynthesis
